Clusters of the STRING functional association network
Organism: Dentipellis fragilis
Each line gives the genes, then the name.

EVG20_g11450 (ABC transmembrane type-1 domain-containing protein); EVG20_g10067 (ABC transporter domain-containing protein); EVG20_g9943 (Uncharacterized protein); EVG20_g9504 (ABC transporter domain-containing protein); EVG20_g7612 (Uncharacterized protein); EVG20_g7183 (Uncharacterized protein); EVG20_g6601 (CxC6 domain-containing protein); EVG20_g5488 (Uncharacterized protein); EVG20_g5320 (Uncharacterized protein); EVG20_g4808 (Uncharacterized protein); EVG20_g3789 (Uncharacterized protein); EVG20_g3759 (Uncharacterized protein); EVG20_g3106 (Uncharacterized protein) -> ABC transporter transmembrane region, and EGF-like domain
EVG20_g10067 (ABC transporter domain-containing protein); EVG20_g9504 (ABC transporter domain-containing protein); EVG20_g7612 (Uncharacterized protein); EVG20_g7183 (Uncharacterized protein); EVG20_g4808 (Uncharacterized protein); EVG20_g3106 (Uncharacterized protein) -> EGF-like domain, and ABC transporter transmembrane region
EVG20_g11647 (ANK_REP_REGION domain-containing protein); EVG20_g10704 (Uncharacterized protein); EVG20_g10531 (Uncharacterized protein); EVG20_g10199 (ANK_REP_REGION domain-containing protein); EVG20_g9078 (HNHc domain-containing protein); EVG20_g8679 (Uncharacterized protein); EVG20_g8433 (Uncharacterized protein); EVG20_g7954 (Uncharacterized protein); EVG20_g8121 (ANK_REP_REGION domain-containing protein); EVG20_g7876 (Amino_oxidase domain-containing protein); EVG20_g7511 (Uncharacterized protein); EVG20_g6828 (Uncharacterized protein); EVG20_g6698 (Uncharacterized protein); EVG20_g6826 (Uncharacterized protein); EVG20_g6604 (BTB domain-containing protein); EVG20_g6827 (Uncharacterized protein); EVG20_g6360 (Uncharacterized protein); EVG20_g5617 (Uncharacterized protein); EVG20_g4873 (Uncharacterized protein); EVG20_g4305 (Uncharacterized protein); EVG20_g4692 (NACHT domain-containing protein); EVG20_g4302 (Uncharacterized protein); EVG20_g3287 (Uncharacterized protein); EVG20_g3294 (Uncharacterized protein); EVG20_g2664 (NACHT domain-containing protein); EVG20_g2127 (Uncharacterized protein); EVG20_g2128 (Uncharacterized protein); EVG20_g728 (Uncharacterized protein) -> Mixed, incl. KR domain, and NACHT nucleoside triphosphatase
EVG20_g10704 (Uncharacterized protein); EVG20_g10199 (ANK_REP_REGION domain-containing protein); EVG20_g9078 (HNHc domain-containing protein); EVG20_g8679 (Uncharacterized protein); EVG20_g8433 (Uncharacterized protein); EVG20_g7954 (Uncharacterized protein); EVG20_g8121 (ANK_REP_REGION domain-containing protein); EVG20_g7511 (Uncharacterized protein); EVG20_g6698 (Uncharacterized protein); EVG20_g6826 (Uncharacterized protein); EVG20_g6604 (BTB domain-containing protein); EVG20_g6827 (Uncharacterized protein); EVG20_g6360 (Uncharacterized protein); EVG20_g5617 (Uncharacterized protein); EVG20_g4873 (Uncharacterized protein); EVG20_g4305 (Uncharacterized protein); EVG20_g4692 (NACHT domain-containing protein); EVG20_g4302 (Uncharacterized protein); EVG20_g3294 (Uncharacterized protein); EVG20_g2664 (NACHT domain-containing protein); EVG20_g2127 (Uncharacterized protein); EVG20_g2128 (Uncharacterized protein) -> Short-chain dehydrogenase/reductase SDR, and NACHT nucleoside triphosphatase
EVG20_g10704 (Uncharacterized protein); EVG20_g10199 (ANK_REP_REGION domain-containing protein); EVG20_g9078 (HNHc domain-containing protein); EVG20_g8679 (Uncharacterized protein); EVG20_g8121 (ANK_REP_REGION domain-containing protein); EVG20_g7511 (Uncharacterized protein); EVG20_g6826 (Uncharacterized protein); EVG20_g6360 (Uncharacterized protein); EVG20_g5617 (Uncharacterized protein); EVG20_g4692 (NACHT domain-containing protein); EVG20_g3294 (Uncharacterized protein); EVG20_g2664 (NACHT domain-containing protein) -> Mixed, incl. NACHT nucleoside triphosphatase, and HNH nuclease
EVG20_g10862 (ABC transporter domain-containing protein); EVG20_g6253 (ABC transporter domain-containing protein); EVG20_g2969 (Pkinase_fungal domain-containing protein); EVG20_g2196 (Pkinase_fungal domain-containing protein); EVG20_g1190 (ABC transporter domain-containing protein) -> CDR ABC transporter, and ABC-type transporter activity
EVG20_g10704 (Uncharacterized protein); EVG20_g10199 (ANK_REP_REGION domain-containing protein); EVG20_g8121 (ANK_REP_REGION domain-containing protein); EVG20_g4692 (NACHT domain-containing protein); EVG20_g2664 (NACHT domain-containing protein) -> Mixed, incl. Orc1-like, AAA ATPase domain, and Tuberculosis
EVG20_g11081 (HpcH_HpaI domain-containing protein); EVG20_g8204 (Uncharacterized protein); EVG20_g8195 (Uncharacterized protein); EVG20_g5493 (Uncharacterized protein); EVG20_g5402 (Protein-serine/threonine kinase); EVG20_g2973 (Pkinase_fungal domain-containing protein) -> ABC-transporter N-terminal, and Regulation of mitophagy
EVG20_g11667 (Uncharacterized protein); EVG20_g10651 (UBX domain-containing protein); EVG20_g11257 (OTU domain-containing protein); EVG20_g10323 (AAA domain-containing protein); EVG20_g10337 (Uncharacterized protein); EVG20_g9980 (Uncharacterized protein); EVG20_g8092 (Uncharacterized protein); EVG20_g7635 (Uncharacterized protein); EVG20_g7150 (Uncharacterized protein); EVG20_g6284 (Uncharacterized protein); EVG20_g5965 (Uncharacterized protein); EVG20_g5425 (Uncharacterized protein); EVG20_g5809 (RING-type domain-containing protein); EVG20_g5554 (AAA domain-containing protein); EVG20_g4413 (Uncharacterized protein); EVG20_g4753 (Uncharacterized protein); EVG20_g4071 (Uncharacterized protein); EVG20_g3669 (UAS domain-containing protein); EVG20_g3327 (MPN domain-containing protein); EVG20_g3250 (CUE domain-containing protein); EVG20_g2611 (PRKCSH domain-containing protein); EVG20_g2253 (Derlin); EVG20_g2012 (FK506-binding protein); EVG20_g2151 (RING-type domain-containing protein); EVG20_g2347 (U-box domain-containing protein); EVG20_g798 (Josephin domain-containing protein); EVG20_g549 (RING-CH-type domain-containing protein); EVG20_g386 (RING-type domain-containing protein); EVG20_g941 (Uncharacterized protein); EVG20_g1116 (AAA domain-containing protein); EVG20_g101 (bVLRF1 domain-containing protein) -> ERAD pathway, and Hedgehog ligand biogenesis
EVG20_g11667 (Uncharacterized protein); EVG20_g10651 (UBX domain-containing protein); EVG20_g11257 (OTU domain-containing protein); EVG20_g10323 (AAA domain-containing protein); EVG20_g10337 (Uncharacterized protein); EVG20_g9980 (Uncharacterized protein); EVG20_g8092 (Uncharacterized protein); EVG20_g7635 (Uncharacterized protein); EVG20_g7150 (Uncharacterized protein); EVG20_g6284 (Uncharacterized protein); EVG20_g5965 (Uncharacterized protein); EVG20_g5425 (Uncharacterized protein); EVG20_g5809 (RING-type domain-containing protein); EVG20_g5554 (AAA domain-containing protein); EVG20_g4413 (Uncharacterized protein); EVG20_g4071 (Uncharacterized protein); EVG20_g3669 (UAS domain-containing protein); EVG20_g3327 (MPN domain-containing protein); EVG20_g2611 (PRKCSH domain-containing protein); EVG20_g2253 (Derlin); EVG20_g2151 (RING-type domain-containing protein); EVG20_g2347 (U-box domain-containing protein); EVG20_g798 (Josephin domain-containing protein); EVG20_g386 (RING-type domain-containing protein); EVG20_g941 (Uncharacterized protein); EVG20_g1116 (AAA domain-containing protein) -> ERAD pathway, and Hedgehog ligand biogenesis
EVG20_g10651 (UBX domain-containing protein); EVG20_g11257 (OTU domain-containing protein); EVG20_g10323 (AAA domain-containing protein); EVG20_g10337 (Uncharacterized protein); EVG20_g9980 (Uncharacterized protein); EVG20_g6284 (Uncharacterized protein); EVG20_g4413 (Uncharacterized protein); EVG20_g4071 (Uncharacterized protein); EVG20_g3669 (UAS domain-containing protein); EVG20_g3327 (MPN domain-containing protein); EVG20_g2347 (U-box domain-containing protein); EVG20_g941 (Uncharacterized protein) -> Mixed, incl. UBX domain, and VCP-NPL4-UFD1 AAA ATPase complex
EVG20_g11257 (OTU domain-containing protein); EVG20_g10337 (Uncharacterized protein); EVG20_g4413 (Uncharacterized protein); EVG20_g4071 (Uncharacterized protein); EVG20_g3327 (MPN domain-containing protein) -> VCP-NPL4-UFD1 AAA ATPase complex, and PUL domain
EVG20_g10651 (UBX domain-containing protein); EVG20_g10323 (AAA domain-containing protein); EVG20_g9980 (Uncharacterized protein); EVG20_g3669 (UAS domain-containing protein); EVG20_g941 (Uncharacterized protein) -> UBX domain, and Hedgehog ligand biogenesis
EVG20_g11667 (Uncharacterized protein); EVG20_g8092 (Uncharacterized protein); EVG20_g7635 (Uncharacterized protein); EVG20_g7150 (Uncharacterized protein); EVG20_g5965 (Uncharacterized protein); EVG20_g5425 (Uncharacterized protein); EVG20_g2611 (PRKCSH domain-containing protein); EVG20_g2253 (Derlin); EVG20_g2151 (RING-type domain-containing protein); EVG20_g386 (RING-type domain-containing protein); EVG20_g1116 (AAA domain-containing protein) -> Mixed, incl. Hedgehog ligand biogenesis, and ER ubiquitin ligase complex
EVG20_g7150 (Uncharacterized protein); EVG20_g5425 (Uncharacterized protein); EVG20_g2611 (PRKCSH domain-containing protein); EVG20_g2253 (Derlin); EVG20_g2151 (RING-type domain-containing protein) -> Mixed, incl. Derlin, and CDC48, domain 2
EVG20_g11667 (Uncharacterized protein); EVG20_g8092 (Uncharacterized protein); EVG20_g7635 (Uncharacterized protein); EVG20_g386 (RING-type domain-containing protein); EVG20_g1116 (AAA domain-containing protein) -> Mixed, incl. Glycolipid transfer protein (GLTP), and 1,3-beta-D-glucan synthase complex
EVG20_g10606 (Uncharacterized protein); EVG20_g7459 (Uncharacterized protein); EVG20_g5592 (XPGN domain-containing protein); EVG20_g3401 (Zn(2)-C6 fungal-type domain-containing protein); EVG20_g3504 (Nbl1_Borealin_N domain-containing protein); EVG20_g2079 (F-box domain-containing protein); EVG20_g1588 (Uncharacterized protein); EVG20_g2113 (Uncharacterized protein); MED5 (Mediator of RNA polymerase II transcription subunit 5); EVG20_g325 (Uncharacterized protein); EVG20_g247 (Uncharacterized protein) -> Mostly uncharacterized, incl. XPG N-terminal domain, and Protein of unknown function DUF3602
EVG20_g10606 (Uncharacterized protein); EVG20_g7459 (Uncharacterized protein); EVG20_g5592 (XPGN domain-containing protein); EVG20_g1588 (Uncharacterized protein); MED5 (Mediator of RNA polymerase II transcription subunit 5); EVG20_g247 (Uncharacterized protein) -> Mixed, incl. XPG N-terminal domain, and Protein of unknown function DUF3602
EVG20_g3401 (Zn(2)-C6 fungal-type domain-containing protein); EVG20_g3504 (Nbl1_Borealin_N domain-containing protein); EVG20_g2079 (F-box domain-containing protein); EVG20_g2113 (Uncharacterized protein); EVG20_g325 (Uncharacterized protein) -> Mixed, incl. Zn(2)-C6 fungal-type DNA-binding domain superfamily, and Serine-type carboxypeptidase activity
EVG20_g11490 (Uncharacterized protein); EVG20_g11167 (Uncharacterized protein); EVG20_g11489 (Uncharacterized protein); EVG20_g11083 (Uncharacterized protein); EVG20_g10786 (Uncharacterized protein); EVG20_g10780 (SGF29 C-terminal domain-containing protein); EVG20_g10909 (Uncharacterized protein); EVG20_g10850 (Uncharacterized protein); EVG20_g10497 (Uncharacterized protein); EVG20_g10117 (Uncharacterized protein); EVG20_g10084 (Uncharacterized protein); EVG20_g10074 (Uncharacterized protein); EVG20_g9542 (Uncharacterized protein); EVG20_g9494 (Bromo domain-containing protein); EVG20_g9544 (Uncharacterized protein); EVG20_g9207 (USP domain-containing protein); EVG20_g9143 (Uncharacterized protein); EVG20_g9477 (Uncharacterized protein); EVG20_g9216 (Uncharacterized protein); EVG20_g8925 (Uncharacterized protein); EVG20_g8841 (SCA7 domain-containing protein); EVG20_g9015 (Uncharacterized protein); EVG20_g8840 (Uncharacterized protein); EVG20_g7682 (Uncharacterized protein); EVG20_g7157 (Uncharacterized protein); EVG20_g6886 (Uncharacterized protein); EVG20_g6634 (Uncharacterized protein); EVG20_g5629 (Uncharacterized protein); EVG20_g5133 (Uncharacterized protein); EVG20_g5463 (Ubiquitin carboxyl-terminal hydrolase); EVG20_g4352 (Uncharacterized protein); EVG20_g4469 (Uncharacterized protein); EVG20_g4357 (Uncharacterized protein); EVG20_g3893 (Uncharacterized protein); EVG20_g3691 (Uncharacterized protein); EVG20_g3479 (Uncharacterized protein); EVG20_g3771 (Uncharacterized protein); EVG20_g3474 (BZIP domain-containing protein); EVG20_g2846 (Uncharacterized protein); EVG20_g2037 (mRNA_triPase domain-containing protein); EVG20_g2708 (Uncharacterized protein); EVG20_g2633 (Uncharacterized protein); EVG20_g2847 (Uncharacterized protein); EVG20_g1374 (CoA_binding domain-containing protein); EVG20_g1376 (Transcriptional adapter 2); EVG20_g1976 (RRM domain-containing protein); EVG20_g1758 (Uncharacterized protein); EVG20_g1043 (Peptidase_M43 domain-containing protein); EVG20_g1380 (ArAE_2 domain-containing protein); EVG20_g641 (ArAE_2 domain-containing protein); EVG20_g82 (AAA domain-containing protein); EVG20_g333 (WD_REPEATS_REGION domain-containing protein); EVG20_g269 (Uncharacterized protein) -> Mixed, incl. SAGA-type complex, and Aromatic acid exporter family member 2
EVG20_g11490 (Uncharacterized protein); EVG20_g11167 (Uncharacterized protein); EVG20_g11489 (Uncharacterized protein); EVG20_g10780 (SGF29 C-terminal domain-containing protein); EVG20_g10909 (Uncharacterized protein); EVG20_g10850 (Uncharacterized protein); EVG20_g10117 (Uncharacterized protein); EVG20_g10074 (Uncharacterized protein); EVG20_g9542 (Uncharacterized protein); EVG20_g9494 (Bromo domain-containing protein); EVG20_g9544 (Uncharacterized protein); EVG20_g9207 (USP domain-containing protein); EVG20_g9143 (Uncharacterized protein); EVG20_g9477 (Uncharacterized protein); EVG20_g8925 (Uncharacterized protein); EVG20_g8841 (SCA7 domain-containing protein); EVG20_g9015 (Uncharacterized protein); EVG20_g8840 (Uncharacterized protein); EVG20_g7682 (Uncharacterized protein); EVG20_g7157 (Uncharacterized protein); EVG20_g6886 (Uncharacterized protein); EVG20_g6634 (Uncharacterized protein); EVG20_g5629 (Uncharacterized protein); EVG20_g5133 (Uncharacterized protein); EVG20_g5463 (Ubiquitin carboxyl-terminal hydrolase); EVG20_g4469 (Uncharacterized protein); EVG20_g4357 (Uncharacterized protein); EVG20_g3893 (Uncharacterized protein); EVG20_g3691 (Uncharacterized protein); EVG20_g3771 (Uncharacterized protein); EVG20_g3474 (BZIP domain-containing protein); EVG20_g2846 (Uncharacterized protein); EVG20_g2037 (mRNA_triPase domain-containing protein); EVG20_g2708 (Uncharacterized protein); EVG20_g2633 (Uncharacterized protein); EVG20_g2847 (Uncharacterized protein); EVG20_g1374 (CoA_binding domain-containing protein); EVG20_g1376 (Transcriptional adapter 2); EVG20_g1976 (RRM domain-containing protein); EVG20_g1758 (Uncharacterized protein); EVG20_g1043 (Peptidase_M43 domain-containing protein); EVG20_g1380 (ArAE_2 domain-containing protein); EVG20_g641 (ArAE_2 domain-containing protein); EVG20_g82 (AAA domain-containing protein); EVG20_g333 (WD_REPEATS_REGION domain-containing protein); EVG20_g269 (Uncharacterized protein) -> Mixed, incl. SAGA-type complex, and Aromatic acid exporter family member 2
EVG20_g11167 (Uncharacterized protein); EVG20_g10780 (SGF29 C-terminal domain-containing protein); EVG20_g10909 (Uncharacterized protein); EVG20_g10850 (Uncharacterized protein); EVG20_g10074 (Uncharacterized protein); EVG20_g9494 (Bromo domain-containing protein); EVG20_g9544 (Uncharacterized protein); EVG20_g9207 (USP domain-containing protein); EVG20_g9143 (Uncharacterized protein); EVG20_g9477 (Uncharacterized protein); EVG20_g8925 (Uncharacterized protein); EVG20_g8841 (SCA7 domain-containing protein); EVG20_g9015 (Uncharacterized protein); EVG20_g8840 (Uncharacterized protein); EVG20_g7682 (Uncharacterized protein); EVG20_g7157 (Uncharacterized protein); EVG20_g6886 (Uncharacterized protein); EVG20_g6634 (Uncharacterized protein); EVG20_g5629 (Uncharacterized protein); EVG20_g5133 (Uncharacterized protein); EVG20_g5463 (Ubiquitin carboxyl-terminal hydrolase); EVG20_g4469 (Uncharacterized protein); EVG20_g4357 (Uncharacterized protein); EVG20_g3893 (Uncharacterized protein); EVG20_g3691 (Uncharacterized protein); EVG20_g3771 (Uncharacterized protein); EVG20_g3474 (BZIP domain-containing protein); EVG20_g2846 (Uncharacterized protein); EVG20_g2037 (mRNA_triPase domain-containing protein); EVG20_g2708 (Uncharacterized protein); EVG20_g2633 (Uncharacterized protein); EVG20_g2847 (Uncharacterized protein); EVG20_g1374 (CoA_binding domain-containing protein); EVG20_g1376 (Transcriptional adapter 2); EVG20_g1758 (Uncharacterized protein); EVG20_g1380 (ArAE_2 domain-containing protein); EVG20_g641 (ArAE_2 domain-containing protein); EVG20_g82 (AAA domain-containing protein); EVG20_g333 (WD_REPEATS_REGION domain-containing protein); EVG20_g269 (Uncharacterized protein) -> Mixed, incl. SAGA-type complex, and Aromatic acid exporter family member 2
EVG20_g11167 (Uncharacterized protein); EVG20_g10780 (SGF29 C-terminal domain-containing protein); EVG20_g10909 (Uncharacterized protein); EVG20_g10850 (Uncharacterized protein); EVG20_g10074 (Uncharacterized protein); EVG20_g9494 (Bromo domain-containing protein); EVG20_g9544 (Uncharacterized protein); EVG20_g9207 (USP domain-containing protein); EVG20_g9143 (Uncharacterized protein); EVG20_g9477 (Uncharacterized protein); EVG20_g8925 (Uncharacterized protein); EVG20_g8841 (SCA7 domain-containing protein); EVG20_g9015 (Uncharacterized protein); EVG20_g8840 (Uncharacterized protein); EVG20_g7157 (Uncharacterized protein); EVG20_g6886 (Uncharacterized protein); EVG20_g5629 (Uncharacterized protein); EVG20_g5133 (Uncharacterized protein); EVG20_g5463 (Ubiquitin carboxyl-terminal hydrolase); EVG20_g4469 (Uncharacterized protein); EVG20_g3691 (Uncharacterized protein); EVG20_g3771 (Uncharacterized protein); EVG20_g3474 (BZIP domain-containing protein); EVG20_g2846 (Uncharacterized protein); EVG20_g2037 (mRNA_triPase domain-containing protein); EVG20_g2708 (Uncharacterized protein); EVG20_g2633 (Uncharacterized protein); EVG20_g2847 (Uncharacterized protein); EVG20_g1376 (Transcriptional adapter 2); EVG20_g1758 (Uncharacterized protein); EVG20_g1380 (ArAE_2 domain-containing protein); EVG20_g641 (ArAE_2 domain-containing protein); EVG20_g82 (AAA domain-containing protein); EVG20_g333 (WD_REPEATS_REGION domain-containing protein); EVG20_g269 (Uncharacterized protein) -> Mixed, incl. SAGA-type complex, and Aromatic acid exporter family member 2
EVG20_g11167 (Uncharacterized protein); EVG20_g10780 (SGF29 C-terminal domain-containing protein); EVG20_g10850 (Uncharacterized protein); EVG20_g10074 (Uncharacterized protein); EVG20_g9494 (Bromo domain-containing protein); EVG20_g9544 (Uncharacterized protein); EVG20_g9207 (USP domain-containing protein); EVG20_g8841 (SCA7 domain-containing protein); EVG20_g8840 (Uncharacterized protein); EVG20_g7157 (Uncharacterized protein); EVG20_g6886 (Uncharacterized protein); EVG20_g5629 (Uncharacterized protein); EVG20_g5133 (Uncharacterized protein); EVG20_g5463 (Ubiquitin carboxyl-terminal hydrolase); EVG20_g4469 (Uncharacterized protein); EVG20_g3771 (Uncharacterized protein); EVG20_g3474 (BZIP domain-containing protein); EVG20_g2846 (Uncharacterized protein); EVG20_g2037 (mRNA_triPase domain-containing protein); EVG20_g2708 (Uncharacterized protein); EVG20_g2633 (Uncharacterized protein); EVG20_g2847 (Uncharacterized protein); EVG20_g1376 (Transcriptional adapter 2); EVG20_g1758 (Uncharacterized protein); EVG20_g1380 (ArAE_2 domain-containing protein); EVG20_g641 (ArAE_2 domain-containing protein); EVG20_g82 (AAA domain-containing protein); EVG20_g333 (WD_REPEATS_REGION domain-containing protein); EVG20_g269 (Uncharacterized protein) -> Mixed, incl. SAGA complex, and Aromatic acid exporter family member 2
EVG20_g11167 (Uncharacterized protein); EVG20_g10780 (SGF29 C-terminal domain-containing protein); EVG20_g10850 (Uncharacterized protein); EVG20_g10074 (Uncharacterized protein); EVG20_g9494 (Bromo domain-containing protein); EVG20_g9544 (Uncharacterized protein); EVG20_g9207 (USP domain-containing protein); EVG20_g8841 (SCA7 domain-containing protein); EVG20_g8840 (Uncharacterized protein); EVG20_g6886 (Uncharacterized protein); EVG20_g5463 (Ubiquitin carboxyl-terminal hydrolase); EVG20_g4469 (Uncharacterized protein); EVG20_g3771 (Uncharacterized protein); EVG20_g2846 (Uncharacterized protein); EVG20_g2037 (mRNA_triPase domain-containing protein); EVG20_g2708 (Uncharacterized protein); EVG20_g2847 (Uncharacterized protein); EVG20_g1376 (Transcriptional adapter 2); EVG20_g1758 (Uncharacterized protein); EVG20_g1380 (ArAE_2 domain-containing protein); EVG20_g641 (ArAE_2 domain-containing protein); EVG20_g82 (AAA domain-containing protein); EVG20_g333 (WD_REPEATS_REGION domain-containing protein) -> SAGA complex, and Aromatic acid exporter family member 2
EVG20_g10780 (SGF29 C-terminal domain-containing protein); EVG20_g9494 (Bromo domain-containing protein); EVG20_g9544 (Uncharacterized protein); EVG20_g9207 (USP domain-containing protein); EVG20_g8841 (SCA7 domain-containing protein); EVG20_g8840 (Uncharacterized protein); EVG20_g5463 (Ubiquitin carboxyl-terminal hydrolase); EVG20_g4469 (Uncharacterized protein); EVG20_g3771 (Uncharacterized protein); EVG20_g2846 (Uncharacterized protein); EVG20_g2037 (mRNA_triPase domain-containing protein); EVG20_g2708 (Uncharacterized protein); EVG20_g2847 (Uncharacterized protein); EVG20_g1376 (Transcriptional adapter 2); EVG20_g1758 (Uncharacterized protein); EVG20_g641 (ArAE_2 domain-containing protein); EVG20_g82 (AAA domain-containing protein); EVG20_g333 (WD_REPEATS_REGION domain-containing protein) -> SAGA complex, and Aromatic acid exporter family member 2
EVG20_g10780 (SGF29 C-terminal domain-containing protein); EVG20_g9494 (Bromo domain-containing protein); EVG20_g9544 (Uncharacterized protein); EVG20_g9207 (USP domain-containing protein); EVG20_g8841 (SCA7 domain-containing protein); EVG20_g8840 (Uncharacterized protein); EVG20_g5463 (Ubiquitin carboxyl-terminal hydrolase); EVG20_g4469 (Uncharacterized protein); EVG20_g2846 (Uncharacterized protein); EVG20_g2708 (Uncharacterized protein); EVG20_g2847 (Uncharacterized protein); EVG20_g1376 (Transcriptional adapter 2); EVG20_g82 (AAA domain-containing protein) -> SAGA complex
EVG20_g10780 (SGF29 C-terminal domain-containing protein); EVG20_g9494 (Bromo domain-containing protein); EVG20_g5463 (Ubiquitin carboxyl-terminal hydrolase); EVG20_g4469 (Uncharacterized protein); EVG20_g2708 (Uncharacterized protein); EVG20_g1376 (Transcriptional adapter 2); EVG20_g82 (AAA domain-containing protein) -> SAGA complex
EVG20_g11490 (Uncharacterized protein); EVG20_g11489 (Uncharacterized protein); EVG20_g10117 (Uncharacterized protein); EVG20_g9542 (Uncharacterized protein); EVG20_g1976 (RRM domain-containing protein); EVG20_g1043 (Peptidase_M43 domain-containing protein) -> Mixed, incl. Repeat of unknown function DUF5648, and Heterokaryon incompatibility Het-C
EVG20_g10786 (Uncharacterized protein); EVG20_g10497 (Uncharacterized protein); EVG20_g10084 (Uncharacterized protein); EVG20_g9216 (Uncharacterized protein); EVG20_g4352 (Uncharacterized protein) -> RTA-like protein, and Collagen chain trimerization
EVG20_g6698 (Uncharacterized protein); EVG20_g4873 (Uncharacterized protein); EVG20_g4305 (Uncharacterized protein); EVG20_g4302 (Uncharacterized protein); EVG20_g2127 (Uncharacterized protein); EVG20_g2128 (Uncharacterized protein) -> Mixed, incl. Estradiol 17-beta-dehydrogenase activity, and Enoyl-(Acyl carrier protein) reductase
EVG20_g10848 (Protein kinase domain-containing protein); EVG20_g9742 (Plug_translocon domain-containing protein); EVG20_g7066 (Uncharacterized protein); EVG20_g6596 (Protein transport protein Sec61 subunit beta); EVG20_g6354 (J domain-containing protein); EVG20_g5161 (Pkinase_fungal domain-containing protein); EVG20_g4628 (Uncharacterized protein); EVG20_g4550 (Uncharacterized protein); EVG20_g3314 (Protein kinase domain-containing protein); EVG20_g2596 (Uncharacterized protein); EVG20_g2463 (Uncharacterized protein); EVG20_g539 (Uncharacterized protein) -> Mixed, incl. Rough endoplasmic reticulum, and Questin oxidase-like
